A KEGG organism pathway
Organism: Lucilia sericata (common green bottle fly) (Eukaryotes > Animals > Insects > Diptera)
Genes are placed on KEGG's reference pathway by orthology. The organism may not use every step.

Reaction sequence 1:
Step 1: [Protein]-L-serine => (Xyl)1 (Ser)1. UDP-D-xylose + [Protein]-L-serine <=> UDP + G00154 (R05925, EC 2.4.2.26). Catalysed by protein xylosyltransferase: oxt (119605580).
Step 2: (Xyl)1 (Ser)1 => (Gal)1 (Xyl)1 (Ser)1. UDP-D-galactose + G00154 <=> UDP + G00155 (R05926, EC 2.4.1.133). Catalysed by xylosylprotein 4-beta-galactosyltransferase: beta4GalT7 (119609924).
Step 3: (Gal)1 (Xyl)1 (Ser)1 => (Gal)2 (Xyl)1 (Ser)1. UDP-D-galactose + G00155 <=> UDP + G00156 (R05927, EC 2.4.1.134). Catalysed by galactosylxylosylprotein 3-beta-galactosyltransferase: beta3GalTII (119609799).
Step 4: (Gal)2 (Xyl)1 (Ser)1 => (Gal)2 (GlcA)1 (Xyl)1 (Ser)1. UDP-D-glucuronate + G00156 <=> UDP + G00157 (R05928, EC 2.4.1.135). Catalysed by galactosylgalactosylxylosylprotein 3-beta-glucuronosyltransferase 3: GlcAT-I (119601070).

Reaction sequence 2:
Step 1: (Gal)2 (GlcA)1 (Xyl)1 (Ser)1 => (Gal)2 (GlcA)1 (GlcNAc)1 (Xyl)1 (Ser)1. UDP-N-acetyl-D-glucosamine + G00157 <=> UDP + G00162 (R05930, EC 2.4.1.223). Catalysed by alpha-1,4-N-acetylglucosaminyltransferase EXTL3: botv (119610135).
Step 2: (Gal)2 (GlcA)1 (GlcNAc)1 (Xyl)1 (Ser)1 => (Gal)2 (GlcA)2 (GlcNAc)1 (Xyl)1 (Ser)1. UDP-D-glucuronate + G00162 <=> UDP + G00163 (R05935, EC 2.4.1.225). Catalysed by glucuronyl/N-acetylglucosaminyl transferase EXT1: ttv (119614574); glucuronyl/N-acetylglucosaminyl transferase EXT2: sotv (119600640).
Step 3: (Gal)2 (GlcA)2 (GlcNAc)1 (Xyl)1 (Ser)1 => (Gal)2 (GlcA)2 (GlcNAc)2 (Xyl)1 (Ser)1. UDP-N-acetyl-D-glucosamine + G00163 <=> UDP + G00164 (R05936, EC 2.4.1.224). Catalysed by alpha-1,4-N-acetylglucosaminyltransferase EXTL3: botv.

Further reactions:
* G00164 + UDP-D-glucuronate <=> G00165 + UDP (R10138, EC 2.4.1.225). Catalysed by glucuronyl/N-acetylglucosaminyl transferase EXT1: ttv; glucuronyl/N-acetylglucosaminyl transferase EXT2: sotv.
* G00165 + UDP-N-acetyl-D-glucosamine <=> G13062 + UDP (R10139, EC 2.4.1.224). Catalysed by glucuronyl/N-acetylglucosaminyl transferase EXT1: ttv; glucuronyl/N-acetylglucosaminyl transferase EXT2: sotv.

Other genes on the map:
* sfl (119604754): LOW QUALITY PROTEIN: bifunctional heparan sulfate N-deacetylase/N-sulfotransferase [K02577; EC 3.5.1.-, 2.8.2.8]
* 119607552: putative uncharacterized protein DDB_G0282499 [K02577; EC 3.5.1.-, 2.8.2.8]
* 119613721: bifunctional heparan sulfate N-deacetylase/N-sulfotransferase-like [K02577; EC 3.5.1.-, 2.8.2.8]
* 119606790: D-glucuronyl C5-epimerase B-like [K01793; EC 5.1.3.17]
* Hsepi (119614316): D-glucuronyl C5-epimerase B [K01793; EC 5.1.3.17]
* Hs2st (119611878): heparin sulfate O-sulfotransferase isoform X1 [K02513; EC 2.8.2.-]
* Hs6st (119601594): heparan-sulfate 6-O-sulfotransferase 1 [K02514; EC 2.8.2.-]
* Hs3st-B (119607234): heparan sulfate glucosamine 3-O-sulfotransferase 6 isoform X1 [K07809; EC 2.8.2.30]
* Hs3st-A (119606479): LOW QUALITY PROTEIN: uncharacterized protein LOC119606479 [K08104; EC 2.8.2.23]

This pathway is Glycosaminoglycan biosynthesis - heparan sulfate / heparin - Lucilia sericata (common green bottle fly).
KEGG pathway lsq00534
Class: Metabolism > Glycan biosynthesis and metabolism

Heparan sulfate (HS) and heparin (Hep) are glycosaminoglycans with repeating disaccharide units that consist of alternating residues of alpha-D-glucosamine (GlcN) and uronic acid, the latter being either beta-D-glucuronic acid (GlcA) or alpha-L-iduronic acid (IdoA). In these sugar residues, sulfation modification may be performed at various positions. Structural studies show that Hep possesses a higher degree of sulfation than HS. The biosynthesis of HS/Hep occurs with the addition of the first GlcNAc residue by EXTL3 glycosyltransferase after completion of tetrasaccharide linkage region attached to serine residue of a core protein. The chain polymeraization is then catalyzed by EXT1 and EXT2 transferases. As the chain polymerizes, HS/Hep undergoes a series of modification reactions including N-deacetylation, N-sulfation, epimerization, and subsequently O-sulfation. As final products of biosynthesis, HS is present in the form of hepran sulfate proteoglycan (HSPG) whereas Hep exists as a sugar chain without a core protein. The proteoglycan families with HS, as well as CS (chondroitin sulfate), DS (dermatan sulfate), and KS (keratan sulfate), are composed of two main types depending on the subcellular locations: cell membrane and extracellular matrix. HS/Hep has been shown to bind to a variety of molecules, such as growth factors, chemokines, morphogens, and extracellular matrix components.

Modules complete in this genome:
* Glycosaminoglycan biosynthesis, linkage tetrasaccharide (M00057)
* Glycosaminoglycan biosynthesis, heparan sulfate backbone (M00059)
